# Taurine and hypotaurine metabolism - Myroides albus
KEGG pathway mals00430
Organism: Myroides albus (Prokaryotes > Bacteria > Bacteroidota > Myroides)
Genes are placed on KEGG's reference pathway by orthology. The organism may not use every step.
Class: Metabolism > Metabolism of other amino acids

[Reactions]
* Taurine => 5-L-Glutamyl-taurine. (5-L-Glutamyl)-peptide + Taurine <=> Peptide + 5-L-Glutamyl-taurine (R01687, EC 2.3.2.2). Catalysed by gamma-glutamyltranspeptidase / glutathione hydrolase: ggt (NWE55_14240).
* L-Alanine <=> Pyruvate. L-Alanine + NAD+ + H2O <=> Pyruvate + Ammonia + NADH + H+ (R00396, EC 1.4.1.1). Catalysed by alanine dehydrogenase: NWE55_00135.
